Lysine metabolism in Aquimarina pacifica SW150
Subsystem of EMBL GEMs Aquimarina pacifica SW150, a genome-scale metabolic model of Aquimarina pacifica SW150. It holds 16 reactions and 8 genes.
The model file names no subsystems; reactions are grouped by the subsystem or pathway that their identifiers have in BiGG, VMH, KEGG or MetaCyc, so a group may be only a fragment of its pathway.

1. Lysine oxygenase, EC 1.13.12.2
   L-Lysine + O2 -> CO2 + H+ + H2O + 5-Aminopentanamide  (cytosol)
   Genes: WP_051477697.1

2. APENTAMAH, EC 3.5.1.30
   H2O + 5-Aminopentanamide -> 5-Aminopentanoate + Ammonia  (cytosol)
   Genes: WP_025742470.1

3. 5-aminopentanoate:2-oxoglutarate aminotransferase, EC 2.6.1.48
   2-Oxoglutarate + 5-Aminopentanoate <-> L-Glutamate + 5-Oxopentanoate  (cytosol)

4. 2 aminoadipate transaminase, EC 2.6.1.39
   L-Glutamate + 2 Oxoadipate <-> 2-Oxoglutarate + L 2 Aminoadipate  (cytosol)

5. D Lysine2 oxoglutarate aminotransferase
   2-Oxoglutarate + D-Lysine <-> D-Glutamate + 6-Amino-2-oxohexanoate  (cytosol)

6. PPD2CSPp spontaneous cyclization reaction
   6-Amino-2-oxohexanoate <-> H2O + Delta1-Piperideine-2-carboxylate  (cytosol)

7. L PipecolateNADP 2 oxidoreductase, EC 1.5.1.21
   H+ + NADPH + Delta1-Piperideine-2-carboxylate -> NADP+ + L-Pipecolate  (cytosol)

8. L Pipecolateoxygen 1 6 oxidoreductase, EC 1.5.3.7
   O2 + L-Pipecolate -> H+ + Hydrogen peroxide + 2,3,4,5-Tetrahydropyridine-2-carboxylate  (cytosol)

9. AAPSAS, EC 1.2.1.31, 1.4.1.18
   H+ + H2O + 2,3,4,5-Tetrahydropyridine-2-carboxylate <-> L 2 Aminoadipate 6 semialdehyde  (cytosol)

10. L-aminoadipate-semialdehyde dehydrogenase (NADH), EC 1.2.1.31
   H2O + NAD+ + L 2 Aminoadipate 6 semialdehyde -> 2 H+ + NADH + L 2 Aminoadipate  (cytosol)
   Genes: WP_025743706.1

11. Glutarate-semialdehyde:NAD+ oxidoreductase, EC 1.2.1.20
   H2O + NAD+ + 5-Oxopentanoate -> 2 H+ + NADH + Glutarate  (cytosol)
   Genes: WP_025741318.1

12. Glutaryl-CoA synthetase, EC 6.2.1.6
   ATP + CoA + Glutarate -> ADP + Phosphate + Glutaryl-CoA  (cytosol)
   Genes: WP_025740366.1

13. Glutaryl-CoA dehydrogenase (citosol), EC 1.3.99.7
   FAD + H+ + Glutaryl-CoA -> Crotonoyl-CoA + CO2 + FADH2  (cytosol)
   Genes: WP_025743418.1

14. Lysine racemase, EC 5.1.1.9
   L-Lysine <-> D-Lysine  (cytosol)

15. 2 Oxoadipatelipoamde 2 oxidoreductase decarboxylating and acceptor succinylating, EC 1.2.4.2
   H+ + 2 Oxoadipate + Lipoamide -> CO2 + S-Glutaryldihydrolipoamide  (cytosol)
   Genes: WP_025741336.1

16. Glutaryl CoAdihydrolipoamide S succinyltransferase, EC 2.3.1.61
   CoA + S-Glutaryldihydrolipoamide -> Dihydrolipoamide + Glutaryl-CoA  (cytosol)
   Genes: WP_025741335.1